Pyridoxal 5'-phosphate salvage in Hansschlegelia zhihuaiae

Class: Cofactor metabolism. Proteins placed by automatic annotation (unreviewed entries).

Sub-pathway: pyridoxal 5'-phosphate from pyridoxine 5'-phosphate
Step 1 of 1: pyridoxal 5'-phosphate synthase (EC 1.4.3.5). Genes: pdxH (EK403_06240, A0A4Q0ML68)
  pyridoxine 5'-phosphate + O2 = pyridoxal 5'-phosphate + H2O2 [RHEA:15149]
  pyridoxamine 5'-phosphate + O2 + H2O = pyridoxal 5'-phosphate + H2O2 + NH4(+) [RHEA:15817]
